# Carbohydrate metabolism > nucleotide sugar biosynthesis > GDP-L-fucose biosynthesis > de novo biosynthesis

Organism: Spirodela polyrhiza
Source: MapMan bin assignment (MapMan store resource 545)

Carbohydrate metabolism > nucleotide sugar biosynthesis > GDP-L-fucose biosynthesis > de novo biosynthesis > GDP-D-mannose 4,6-dehydratase (MUR1) (2):
- spipo11g0044100
- spipo16g0022000

Carbohydrate metabolism > nucleotide sugar biosynthesis > GDP-L-fucose biosynthesis > de novo biosynthesis > GDP-L-fucose synthase (1):
spipo12g0050600

Identifier: 3.13.2.1
Parent bin: Carbohydrate metabolism > nucleotide sugar biosynthesis > GDP-L-fucose biosynthesis
Child terms with annotated genes: Carbohydrate metabolism > nucleotide sugar biosynthesis > GDP-L-fucose biosynthesis > de novo biosynthesis > GDP-D-mannose 4,6-dehydratase (MUR1) (2); Carbohydrate metabolism > nucleotide sugar biosynthesis > GDP-L-fucose biosynthesis > de novo biosynthesis > GDP-L-fucose synthase (1)
